Organism: Kineobactrum sediminis. Proteins placed by automatic annotation (unreviewed entries).

Member: long-chain-acyl-CoA dehydrogenase (EC 1.3.8.8); medium-chain acyl-CoA dehydrogenase (EC 1.3.8.7). Genes: CWI75_06310 (A0A2N5Y3R7)
  a long-chain 2,3-saturated fatty acyl-CoA + oxidized [electron-transfer flavoprotein] + H(+) = a long-chain (2E)-enoyl-CoA + reduced [electron-transfer flavoprotein] [RHEA:17721]
  a medium-chain 2,3-saturated fatty acyl-CoA + oxidized [electron-transfer flavoprotein] + H(+) = a medium-chain (2E)-enoyl-CoA + reduced [electron-transfer flavoprotein] [RHEA:14477]
Member: 3-hydroxyacyl-CoA dehydrogenase (EC 1.1.1.35). Genes: CWI75_11500 (A0A2N5Y1W4), CWI75_08975 (A0A2N5Y2T4), CWI75_01720 (A0A2N5Y6R8)
  a (3S)-3-hydroxyacyl-CoA + NAD(+) = a 3-oxoacyl-CoA + NADH + H(+) [RHEA:22432]
Other members. Genes: CWI75_09600 (A0A2N5Y399)

Pathway: fatty acid beta-oxidation (lipid metabolism) in Kineobactrum sediminis.
